# Curcumin Degradation (SMP0461013)

Organism: Alistipes shahii WAL 8301
Category: Metabolite Pathway / Metabolic
Propagated by homology from SMP0001910

## Summary
Curcumin is metabolized by being reduced through a NADPH dependent curcumin reductase resulting in a dihydrocurcumin. This compound is then reduced again through a NADPH-dependent dihydrocurcumin reductase resulting in a tetrahydrocurcumin. It is not know yet how this compound enters E.coli

## Genes in the diagram
AL1_03610

## Compounds and other labels in the diagram
Curcumin; Dihydrocurcumin; NADP; NADPH; Protein; Tetrahydrocurcumin